Fatty acid elongation in unclassified Clostridiales 5 (metagenomic species pangenome msp_0536)
Subsystem of Gut microbiome atlas model msp_0536, a genome-scale metabolic model of unclassified Clostridiales 5 (metagenomic species pangenome msp_0536). It holds 7 reactions.
The model file names no subsystems; reactions are grouped by the subsystem or pathway that their identifiers have in BiGG, VMH, KEGG or MetaCyc, so a group may be only a fragment of its pathway.

1. (S)-3-Hydroxydodecanoyl-CoA hydro-lyase, EC 4.2.1.17, 4.2.1.74
   (S)-3-Hydroxydodecanoyl-CoA <-> H2O + (2E)-Dodecenoyl-CoA  (cytosol)

2. (S)-3-Hydroxyhexadecanoyl-CoA hydro-lyase, EC 4.2.1.17, 4.2.1.74
   (S)-3-Hydroxyhexadecanoyl-CoA <-> H2O + (2E)-Hexadecenoyl-CoA  (cytosol)

3. (S)-3-Hydroxytetradecanoyl-CoA hydro-lyase, EC 4.2.1.17, 4.2.1.74
   (S)-3-Hydroxytetradecanoyl-CoA <-> H2O + (2E)-Tetradecenoyl-CoA  (cytosol)

4. (S)-Hydroxydecanoyl-CoA hydro-lyase, EC 4.2.1.17, 4.2.1.74
   (S)-Hydroxydecanoyl-CoA <-> H2O + (2E)-Decenoyl-CoA  (cytosol)

5. (S)-Hydroxyoctanoyl-CoA hydro-lyase, EC 4.2.1.17, 4.2.1.74
   (S)-Hydroxyoctanoyl-CoA <-> H2O + (2E)-Octenoyl-CoA  (cytosol)

6. (S)-Hydroxyhexanoyl-CoA hydro-lyase, EC 4.2.1.17, 4.2.1.74
   (S)-Hydroxyhexanoyl-CoA <-> H2O + (2E)-Hexenoyl-CoA  (cytosol)

7. (3R)-3-Hydroxyacyl-CoA:NADP+ oxidoreductase, EC 1.1.1.36
   NADPH + H+ + 3-Oxoacyl-CoA -> NADP + (R)-3-Hydroxyacyl-CoA  (cytosol)